Pathway: Oxidative phosphorylation - Neisseria animaloris
KEGG pathway nani00190
Organism: Neisseria animaloris (Prokaryotes > Bacteria > Betaproteobacteria > Neisseria)
Genes are placed on KEGG's reference pathway by orthology. The organism may not use every step.
Class: Metabolism > Energy metabolism

Reactions
- Succinate + Quinone => Fumarate + Hydroquinone. Quinone + Succinate <=> Hydroquinone + Fumarate (R02164, EC 1.3.5.1). Catalysed by succinate dehydrogenase flavoprotein subunit: sdhA_2 (NCTC12227_01066); succinate dehydrogenase iron-sulfur subunit: sdhB_2 (NCTC12227_01065); succinate dehydrogenase cytochrome b subunit: sdhC (NCTC12227_01068); succinate dehydrogenase membrane anchor subunit: sdhD (NCTC12227_01067); succinate dehydrogenase flavoprotein subunit: sdhA_1 (NCTC12227_00799); succinate dehydrogenase iron-sulfur subunit: sdhB_1 (NCTC12227_00798); succinate dehydrogenase subunit C: frdC (NCTC12227_00797); succinate dehydrogenase subunit D: frdD (NCTC12227_00796).
- Ubiquinone + NADH + H+ => Ubiquinol + NAD+. Ubiquinone + NADH + H+ + 4 H+ <=> Ubiquinol + NAD+ + 4 H+ (R11945, EC 7.1.1.2). Catalysed by NADH-quinone oxidoreductase subunit A: ndhC (NCTC12227_01914); NADH-quinone oxidoreductase subunit B: nuoB (NCTC12227_01913); NADH-quinone oxidoreductase subunit C: nqo5 (NCTC12227_01912); NADH-quinone oxidoreductase subunit D: nuoD (NCTC12227_01911); NADH-quinone oxidoreductase subunit E: nqo2 (NCTC12227_01910); NADH-quinone oxidoreductase subunit F: nqo1 (NCTC12227_01909); NADH-quinone oxidoreductase subunit G: nqo3 (NCTC12227_01907); NADH-quinone oxidoreductase subunit H: nuoH (NCTC12227_01906); NADH-quinone oxidoreductase subunit I: nuoI (NCTC12227_01904); NADH-quinone oxidoreductase subunit J: nuoJ (NCTC12227_01903); NADH-quinone oxidoreductase subunit K: nuoK (NCTC12227_01902); NADH-quinone oxidoreductase subunit L: nuoL (NCTC12227_01901); NADH-quinone oxidoreductase subunit M: nuoM (NCTC12227_01900); NADH-quinone oxidoreductase subunit N: nuoN (NCTC12227_01899).

Other genes on the map
- ndh (NCTC12227_00297): NADH dehydrogenase [K03885; EC 1.6.5.9]
- petA (NCTC12227_02141): PetA [K00411; EC 7.1.1.8]
- petB (NCTC12227_02142): cytochrome B [K00412]
- petC (NCTC12227_02143): protein PetC [K00413]
- NCTC12227_01619: cbb3-type cytochrome c oxidase subunit I [K00404; EC 7.1.1.9]
- NCTC12227_01618: cbb3-type cytochrome c oxidase subunit II [K00405]
- NCTC12227_01617: Cb-type cytochrome c oxidase subunit IV [K00407]
- ccoP2 (NCTC12227_01616): cytochrome C oxidase, subunit III [K00406]
- appC (NCTC12227_01018): Cytochrome bd-II oxidase subunit 1 [K00425; EC 7.1.1.7]
- appB (NCTC12227_01019): Cytochrome bd-II oxidase subunit 2 [K00426; EC 7.1.1.7]
- atpA (NCTC12227_01858): ATP synthase F0F1 subunit alpha [K02111; EC 7.1.2.2, 7.2.2.1]
- atpD (NCTC12227_01856): ATP synthase F0F1 subunit beta [K02112; EC 7.1.2.2, 7.2.2.1]
- atpG (NCTC12227_01857): ATP synthase subunit gamma [K02115]
- atpH (NCTC12227_01859): ATP synthase F0F1 subunit delta [K02113]
- atpC (NCTC12227_01855): ATP synthase F0F1 subunit epsilon [K02114]
- atpB (NCTC12227_01862): ATP synthase F0F1 subunit A [K02108]
- atpF (NCTC12227_01860): ATP synthase F0F1 subunit B [K02109]
- atpE (NCTC12227_01861): ATP synthase subunit C [K02110]
- ppa (NCTC12227_00844): inorganic pyrophosphatase [K01507; EC 3.6.1.1]
- ppk (NCTC12227_00294): polyphosphate kinase [K00937; EC 2.7.4.1]
- NCTC12227_01567: polyphosphate kinase 2 [K22468; EC 2.7.4.34]

Modules complete in this genome
- Fumarate reductase, prokaryotes (M00150)
- Cytochrome c oxidase, cbb3-type (M00156)
- NADH:quinone oxidoreductase, prokaryotes (M00144)
- Succinate dehydrogenase, prokaryotes (M00149)
- Cytochrome bc1 complex respiratory unit (M00151)
- F-type ATPase, prokaryotes and chloroplasts (M00157)
